Organism: Zea mays CML69
Source: MaizeGDB_E2P2_CML69 E2P2 pathway table (computationally predicted pathway/genome database)

Reaction steps:
1. decanoyl-CoA + H2O => H+ + decanoate + coenzyme A (EC 3.1.2.2)
   enzyme: palmitoyl-CoA hydrolase, encoded by Zm00020ab103460, Zm00020ab146830, Zm00020ab436540

Genes (3): Zm00020ab103460, Zm00020ab146830, Zm00020ab436540

The pathway described above is: ω-hydroxylation of caprate and laurate

Identifier: PWY-6465
Pathway class: Unusual Fatty Acid Biosynthesis
Evidence in the reference record: computational

Summary (from the reference record of this pathway):
Plant membranes have a large component of fatty acids, which help in controlling the permeability of the membrane to solutes moving in and out of cells. A number of cytochrome P450 enzymes participate in fatty acid biosynthesis. Similar to mammalian fatty acid biosynthetic enzymes, plants also posses ω-fatty acid hydroxylases. In A thaliana, a ω-fatty acid hydroxylase which catalyzes the ω-hydroxylation of saturated and unsaturated fatty acids [PMID 18544608]. Omega fatty acids are postulated to play major roles in plant development and plant defense. In Petunia x hybrida the characterization of diverse fatty acids in the flower development stages and the enzymes catalyzing them indicate a significant role in stigma-pollen recognition [PMID 10664841]. Hydroxylated fatty acids are components of cutin and suberin and play a protective role and deflecting microbial attack.
